MapMan bin: Protein translocation > endoplasmic reticulum > GET post-translational insertion system > GET4-GET5 scaffold subcomplex > GET3-recruitment component GET4
Species: Capsicum annuum
Database: MapMan bin assignment (PLAZA 5.0)
Identifier: 23.3.2.3.1
Parent bin: Protein translocation > endoplasmic reticulum > GET post-translational insertion system > GET4-GET5 scaffold subcomplex

Genes assigned to this bin (3):
- CAN.G50.13
- CAN.G8.39
- CAN.G95.7
